Organism: Homo sapiens

Predicted complexes listed under this subunit:
1. CDH16, [this subunit] [hu.MAP3]

Subunit: DCBLD1